Riboflavin metabolism - Salmo salar (Atlantic salmon)
KEGG pathway sasa00740
Organism: Salmo salar (Atlantic salmon) (Eukaryotes > Animals > Fishes > other Teleostei)
The steps and any description are KEGG's general ones. This genome's genes are matched to them by orthology.
Class: Metabolism > Metabolism of cofactors and vitamins

Reactions
Riboflavin => FMN. ATP + Riboflavin <=> ADP + FMN (R00549, EC 2.7.1.26). Catalysed by riboflavin kinase: rfk (100195483), 106580082.
FMN => FAD. ATP + FMN <=> Diphosphate + FAD (R00161, EC 2.7.7.2). Catalysed by FAD synthetase: fad1 (100286671), 106575080.
FMN => Riboflavin. FMN + H2O <=> Riboflavin + Orthophosphate (R00548, EC 3.1.3.2). Catalysed by tartrate-resistant acid phosphatase type 5: ppa5 (100196389), acp5b (106578488), 106589400, 106590648; low molecular weight phosphotyrosine protein phosphatase: acp1 (106608023); lysosomal acid phosphatase: 106561944, acp2 (106587103).
Riboflavin => Reduced riboflavin. Reduced riboflavin + NADP+ <=> Riboflavin + NADPH + H+ (R05707, EC 1.5.1.30). Catalysed by biliverdin reductase / flavin reductase: blvrb (106580739), BLVRB (106612705).
FAD => FMN. FAD + H2O <=> AMP + FMN (R00160, EC 3.6.1.9). Catalysed by ectonucleotide pyrophosphatase/phosphodiesterase family member 1/3: enpp3 (100380852), enpp1 (106571209), 106588363.
FAD => FADH2. FAD + NADPH + H+ <=> FADH2 + NADP+ (R09520, EC 1.5.1.30). Catalysed by biliverdin reductase / flavin reductase: blvrb, BLVRB.
